Organism: Brachypodium distachyon
Source: MapMan bin assignment (PLAZA 5.0)

Genes assigned to this bin (5):
LOC100835698, LOC100838065, LOC100835605, LOC100830421, LOC100841765

MapMan bin: Multi-process regulation > RAM (Regulation of Ace2 and Morphogenesis) signalling > scaffold component (MO25)
Identifier: 27.12.4
Parent bin: Multi-process regulation > RAM (Regulation of Ace2 and Morphogenesis) signalling
